Pathway: Glyoxylate and dicarboxylate metabolism - Candidatus Accumulibacter phosphatis
KEGG pathway app00630
Organism: Candidatus Accumulibacter phosphatis (Prokaryotes > Bacteria > Betaproteobacteria > Accumulibacter)
Projected from a reference pathway through KEGG orthologs, so not all of it need apply to this organism.
Class: Metabolism > Carbohydrate metabolism

Glyoxylate cycle (module M00012, complete in this genome):
1. Acetyl-CoA + Oxaloacetate <=> Citrate. Citrate + CoA <=> Acetyl-CoA + H2O + Oxaloacetate (R00351, EC 2.3.3.1). Catalysed by citrate synthase: CAP2UW1_3105, CAP2UW1_2387, CAP2UW1_3882.
2. Citrate <=> cis-Aconitate. Citrate <=> cis-Aconitate + H2O (R01325, EC 4.2.1.3). Catalysed by aconitate hydratase: CAP2UW1_3037; aconitate hydratase 2 / 2-methylisocitrate dehydratase: CAP2UW1_2356.
3. cis-Aconitate <=> Isocitrate. Isocitrate <=> cis-Aconitate + H2O (R01900, EC 4.2.1.3). Catalysed by aconitate hydratase: CAP2UW1_3037; aconitate hydratase 2 / 2-methylisocitrate dehydratase: CAP2UW1_2356.
4. Isocitrate => Glyoxylate. Isocitrate <=> Succinate + Glyoxylate (R00479, EC 4.1.3.1). Catalysed by isocitrate/methylisocitrate lyase: CAP2UW1_3854.
5. Acetyl-CoA + Glyoxylate => (S)-Malate. (S)-Malate + CoA <=> Acetyl-CoA + H2O + Glyoxylate (R00472, EC 2.3.3.9). Catalysed by malate synthase: CAP2UW1_3850. Alternatively: L-Malyl-CoA <=> Acetyl-CoA + Glyoxylate (R00473, EC 4.1.3.24). Catalysed by malyl-CoA/(S)-citramalyl-CoA lyase: CAP2UW1_2508. Then: L-Malyl-CoA + H2O <=> (S)-Malate + CoA (R10612). No gene is listed for this reaction.
6. (S)-Malate <=> Oxaloacetate. (S)-Malate + NAD+ <=> Oxaloacetate + NADH + H+ (R00342, EC 1.1.1.37). Catalysed by malate dehydrogenase: CAP2UW1_1299, CAP2UW1_2380.

Ethylmalonyl pathway (module M00373, partly present):
1. Acetyl-CoA => Acetoacetyl-CoA. 2 Acetyl-CoA <=> CoA + Acetoacetyl-CoA (R00238, EC 2.3.1.9). Catalysed by acetyl-CoA C-acetyltransferase: CAP2UW1_2144, CAP2UW1_3189, CAP2UW1_3463.
2. Acetoacetyl-CoA => (R)-3-Hydroxybutanoyl-CoA. (R)-3-Hydroxybutanoyl-CoA + NADP+ <=> Acetoacetyl-CoA + NADPH + H+ (R01977, EC 1.1.1.36). Catalysed by acetoacetyl-CoA reductase: CAP2UW1_3919.
3. (R)-3-Hydroxybutanoyl-CoA => Crotonoyl-CoA. (R)-3-Hydroxybutanoyl-CoA <=> Crotonoyl-CoA + H2O (R03027, EC 4.2.1.55). Catalysed by 3-hydroxybutyryl-CoA dehydratase: CAP2UW1_2503.
4. Crotonoyl-CoA => (2S)-Ethylmalonyl-CoA. (2S)-Ethylmalonyl-CoA + NADP+ <=> Crotonoyl-CoA + CO2 + NADPH + H+ (R09291, EC 1.3.1.85). Catalysed by crotonyl-CoA carboxylase/reductase: CAP2UW1_2501.
5. (2S)-Ethylmalonyl-CoA => (2R)-Ethylmalonyl-CoA. Reaction R09979. No gene is listed for this step.
6. (2R)-Ethylmalonyl-CoA <=> (2S)-Methylsuccinyl-CoA (R09292, EC 5.4.99.63). Catalysed by ethylmalonyl-CoA mutase: CAP2UW1_2499.
7. (2S)-Methylsuccinyl-CoA => 2-Methylfumaryl-CoA. (2S)-Methylsuccinyl-CoA + Electron-transferring flavoprotein <=> 2-Methylfumaryl-CoA + Reduced electron-transferring flavoprotein (R09293, EC 1.3.8.12). Catalysed by (2S)-methylsuccinyl-CoA dehydrogenase: CAP2UW1_2497.
8. 2-Methylfumaryl-CoA => L-erythro-3-Methylmalyl-CoA. L-erythro-3-Methylmalyl-CoA <=> 2-Methylfumaryl-CoA + H2O (R05076, EC 4.2.1.148). Catalysed by 2-methylfumaryl-CoA hydratase: CAP2UW1_2509, CAP2UW1_2498.
9. L-erythro-3-Methylmalyl-CoA => Propanoyl-CoA + Glyoxylate. Propanoyl-CoA + Glyoxylate <=> L-erythro-3-Methylmalyl-CoA (R00934, EC 4.1.3.24). Catalysed by malyl-CoA/(S)-citramalyl-CoA lyase: CAP2UW1_2508.
10. Glyoxylate <=> L-Malyl-CoA. Reaction R00473 (CAP2UW1_2508), as in step 5 of module M00012.
11. L-Malyl-CoA => (S)-Malate. Reaction R10612. No gene is listed for this step.
12. From the product of step 9: Propanoyl-CoA => (S)-Methylmalonyl-CoA. ATP + Propanoyl-CoA + HCO3- <=> ADP + Orthophosphate + (S)-Methylmalonyl-CoA (R01859, EC 6.4.1.3). Catalysed by propionyl-CoA carboxylase alpha subunit: CAP2UW1_1136; propionyl-CoA carboxylase beta subunit: CAP2UW1_1137.
13. (S)-Methylmalonyl-CoA => (R)-Methylmalonyl-CoA. Reaction R02765. No gene is listed for this step.
14. (R)-Methylmalonyl-CoA <=> Succinyl-CoA (R00833, EC 5.4.99.2). Catalysed by methylmalonyl-CoA mutase: CAP2UW1_1139.

Further reactions:
D-Ribulose 1,5-bisphosphate => 2-Phosphoglycolate + 3-Phospho-D-glycerate. D-Ribulose 1,5-bisphosphate + Oxygen <=> 3-Phospho-D-glycerate + 2-Phosphoglycolate (R03140, EC 4.1.1.39). Catalysed by ribulose-bisphosphate carboxylase large chain: CAP2UW1_0825.
2-Phosphoglycolate => Glycolate. 2-Phosphoglycolate + H2O <=> Glycolate + Orthophosphate (R01334, EC 3.1.3.18). Catalysed by phosphoglycolate phosphatase: CAP2UW1_1172, CAP2UW1_1528.
Glycolate + Oxygen <=> Glyoxylate + Hydrogen peroxide (R00475, EC 1.1.3.15). Catalysed by glycolate dehydrogenase FAD-linked subunit: CAP2UW1_2032; glycolate dehydrogenase FAD-binding subunit: CAP2UW1_2033; glycolate dehydrogenase iron-sulfur subunit: CAP2UW1_2034.
Hydrogen peroxide => Oxygen. 2 Hydrogen peroxide <=> Oxygen + 2 H2O (R00009, EC 1.11.1.6). Catalysed by catalase: CAP2UW1_2325.
Glycine => L-Serine. 5,10-Methylenetetrahydrofolate + Glycine + H2O <=> Tetrahydrofolate + L-Serine (R00945, EC 2.1.2.1). Catalysed by glycine hydroxymethyltransferase: CAP2UW1_1498.
Hydroxypyruvate => D-Glycerate. D-Glycerate + NAD+ <=> Hydroxypyruvate + NADH + H+ (R01388, EC 1.1.1.29). Catalysed by glycerate dehydrogenase: CAP2UW1_4209.
Glycine => Ammonia. Glycine + Tetrahydrofolate + NAD+ <=> 5,10-Methylenetetrahydrofolate + Ammonia + CO2 + NADH + H+ (R01221, EC 1.4.1.27). Catalysed by glycine cleavage system P protein (glycine dehydrogenase): CAP2UW1_1958; dihydrolipoyl dehydrogenase: CAP2UW1_1840, CAP2UW1_2390, CAP2UW1_4249; glycine cleavage system T protein (aminomethyltransferase): CAP2UW1_1960; glycine cleavage system H protein: CAP2UW1_1959.
Glycolate => Glyoxylate. Glycolate + Acceptor <=> Glyoxylate + Reduced acceptor (R00476, EC 1.1.99.14). Catalysed by glycolate dehydrogenase FAD-linked subunit: CAP2UW1_2032; glycolate dehydrogenase FAD-binding subunit: CAP2UW1_2033; glycolate dehydrogenase iron-sulfur subunit: CAP2UW1_2034.
Glycolate <=> Glyoxylate. Glycolate + NAD+ <=> Glyoxylate + NADH + H+ (R00717, EC 1.1.1.29). Catalysed by glycerate dehydrogenase: CAP2UW1_4209.
L-Glutamate => L-Glutamine. ATP + L-Glutamate + Ammonia <=> ADP + Orthophosphate + L-Glutamine (R00253, EC 6.3.1.2). Catalysed by glutamine synthetase: CAP2UW1_0248.
Hydroxypyruvate <=> 2-Hydroxy-3-oxopropanoate (R01394, EC 5.3.1.22). Catalysed by hydroxypyruvate isomerase: CAP2UW1_0666.
D-Glycerate <=> 2-Hydroxy-3-oxopropanoate. D-Glycerate + NAD+ <=> 2-Hydroxy-3-oxopropanoate + NADH + H+ (R01745, EC 1.1.1.60). Catalysed by 2-hydroxy-3-oxopropionate reductase: CAP2UW1_2635, CAP2UW1_2636.
D-Glycerate <=> 2-Hydroxy-3-oxopropanoate. D-Glycerate + NADP+ <=> 2-Hydroxy-3-oxopropanoate + NADPH + H+ (R01747, EC 1.1.1.60). Catalysed by 2-hydroxy-3-oxopropionate reductase: CAP2UW1_2635, CAP2UW1_2636.
D-Glycerate => 2-Phospho-D-glycerate. D-Glycerate + ATP <=> 2-Phospho-D-glycerate + ADP (R08572, EC 2.7.1.165). Catalysed by glycerate 2-kinase: CAP2UW1_2071.
Acetate => Acetyl-CoA. ATP + Acetate + CoA <=> AMP + Diphosphate + Acetyl-CoA (R00235, EC 6.2.1.1). Catalysed by acetyl-CoA synthetase: CAP2UW1_2035, CAP2UW1_3755, CAP2UW1_2247.
N-Formylderivatives => Formate. 10-Formyltetrahydrofolate + H2O <=> Formate + Tetrahydrofolate (R00944, EC 3.5.1.10). Catalysed by formyltetrahydrofolate deformylase: CAP2UW1_3896.

Compounds on the reference map, across all species:
Oxygen; CO2; Ammonia; Pyruvate; Acetyl-CoA; L-Glutamate; 2-Oxoglutarate; Hydrogen peroxide; Acetate; Oxaloacetate; Glycine; Succinate; Glyoxylate; Formate; L-Glutamine; L-Serine; Succinyl-CoA; Propanoyl-CoA; Glycerone phosphate; Butanoyl-CoA; (S)-Malate; Citrate; Glycolate; Hydroxypyruvate; 3-Phospho-D-glycerate; Oxalate; D-Glycerate; Glycolaldehyde; Isocitrate; Oxalyl-CoA; Acetoacetyl-CoA; cis-Aconitate; meso-Tartaric acid; 2-Phospho-D-glycerate; (S)-Methylmalonyl-CoA; Formyl-CoA; Crotonoyl-CoA; Pentanoyl-CoA; (R,R)-Tartaric acid; Dihydroxyfumarate; 2-Phosphoglycolate; 4-Hydroxy-2-oxoglutarate; 2-Hydroxy-3-oxopropanoate; D-Ribulose 1,5-bisphosphate; (R)-Methylmalonyl-CoA; Ethylene glycol; Mesaconate; 3-Ethylmalate; 3-Oxalomalate; 3-Propylmalate; Formyl phosphate; 2-Hydroxy-3-oxoadipate; 2-Hydroxy-3-oxosuccinate; trans-2,3-Epoxysuccinate; (R)-3-Hydroxybutanoyl-CoA; L-threo-3-Methylaspartate; L-Malyl-CoA; L-erythro-3-Methylmalyl-CoA; 2-Methylfumaryl-CoA; N-Formylderivatives; (2S)-Ethylmalonyl-CoA; (2S)-Methylsuccinyl-CoA; (2R)-Ethylmalonyl-CoA; D-Ribulose 1-phosphate

Modules complete in this genome:
Glyoxylate cycle (M00012)
Glycine cleavage system (M00621)

Related pathways:
Glycolysis / Gluconeogenesis; Citrate cycle (TCA cycle); Pentose phosphate pathway; Fatty acid degradation; Purine metabolism; Alanine, aspartate and glutamate metabolism; Glycine, serine and threonine metabolism; Pyruvate metabolism; Carbon fixation by Calvin cycle; Vitamin B6 metabolism; Nitrogen metabolism
